Pyridoxal 5'-phosphate salvage in Xenopus laevis

Class: Cofactor metabolism. Proteins placed by automatic annotation (unreviewed entries).

Sub-pathway: pyridoxal 5'-phosphate from pyridoxal
Step 1 of 1: pyridoxal kinase (EC 2.7.1.35). Genes: pdxk.S (A0A1L8H5N1), pdxk.L (A0A1L8HBR2)
  pyridoxal + ATP = pyridoxal 5'-phosphate + ADP + H(+) [RHEA:10224]
  pyridoxamine + ATP = pyridoxamine 5'-phosphate + ADP + H(+) [RHEA:25104]
  pyridoxine + ATP = pyridoxine 5'-phosphate + ADP + H(+) [RHEA:25108]

Not placed at a step:
Other members. Genes: MGC84800 (Q4KLA5), pnpo.S (Q6GLJ5)
